Phytohormone action > signalling peptides > CRP (cysteine-rich-peptide) category > RALF/RALFL-peptide activity > RALF-peptide receptor (CrRLK1L)
Cardamine hirsuta, MapMan bin assignment (PLAZA 5.0)

Identifier: 11.10.2.4.2
Parent bin: Phytohormone action > signalling peptides > CRP (cysteine-rich-peptide) category > RALF/RALFL-peptide activity

Genes assigned to this bin (16):
- CARHR030020
- CARHR078920
- CARHR112400
- CARHR114260
- CARHR114300
- CARHR134150
- CARHR154760
- CARHR161120
- CARHR161130
- CARHR185290
- CARHR189550
- CARHR247640
- CARHR263480
- CARHR267640
- CARHR273270
- CARHR275110
